L-phenylalanine biosynthesis in Paenibacillus glucanolyticus

Class: Amino-acid biosynthesis. Proteins placed by automatic annotation (unreviewed entries).

Sub-pathway: phenylpyruvate from prephenate
Step 1 of 1: prephenate dehydratase (EC 4.2.1.51). Genes: pheA (AWU65_16900, A0A163KSR4)
  prephenate + H(+) = 3-phenylpyruvate + CO2 + H2O [RHEA:21648]
